Arginine biosynthesis - Bartonella grahamii
KEGG pathway bgr00220
Organism: Bartonella grahamii (Prokaryotes > Bacteria > Alphaproteobacteria > Bartonella)
Genes are placed on KEGG's reference pathway by orthology. The organism may not use every step.
Class: Metabolism > Amino acid metabolism

Ornithine biosynthesis, glutamate => ornithine (module M00028, complete in this genome):
1) L-Glutamate => N-Acetyl-L-glutamate. Acetyl-CoA + L-Glutamate <=> CoA + N-Acetyl-L-glutamate (R00259, EC 2.3.1.1). Catalysed by glutamate N-acetyltransferase / amino-acid N-acetyltransferase: argJ (Bgr_02110).
2) N-Acetyl-L-glutamate => N-Acetyl-L-glutamate 5-phosphate. ATP + N-Acetyl-L-glutamate <=> ADP + N-Acetyl-L-glutamate 5-phosphate (R02649, EC 2.7.2.8). Catalysed by acetylglutamate kinase: argB (Bgr_00660).
3) N-Acetyl-L-glutamate 5-phosphate => N-Acetyl-L-glutamate 5-semialdehyde. N-Acetyl-L-glutamate 5-semialdehyde + Orthophosphate + NADP+ <=> N-Acetyl-L-glutamate 5-phosphate + NADPH + H+ (R03443, EC 1.2.1.38). Catalysed by N-acetyl-gamma-glutamyl-phosphate reductase: argC (Bgr_11500).
4) N-Acetyl-L-glutamate 5-semialdehyde => N-Acetylornithine. N-Acetylornithine + 2-Oxoglutarate <=> N-Acetyl-L-glutamate 5-semialdehyde + L-Glutamate (R02283, EC 2.6.1.11). Catalysed by acetylornithine/N-succinyldiaminopimelate aminotransferase: argD (Bgr_01060).
5) N-Acetylornithine <=> L-Ornithine. N-Acetylornithine + L-Glutamate <=> L-Ornithine + N-Acetyl-L-glutamate (R02282, EC 2.3.1.35). Catalysed by glutamate N-acetyltransferase / amino-acid N-acetyltransferase: argJ.

Arginine biosynthesis, ornithine => arginine (module M00844, complete in this genome):
1) Carbamoyl phosphate + L-Ornithine => L-Citrulline. Carbamoyl phosphate + L-Ornithine <=> Orthophosphate + L-Citrulline (R01398, EC 2.1.3.3). Catalysed by ornithine carbamoyltransferase: argF (Bgr_01070).
2) L-Citrulline + L-Aspartate => N-(L-Arginino)succinate. ATP + L-Citrulline + L-Aspartate <=> AMP + Diphosphate + N-(L-Arginino)succinate (R01954, EC 6.3.4.5). Catalysed by argininosuccinate synthase: argG (Bgr_00220).
3) N-(L-Arginino)succinate => L-Arginine + Fumarate. N-(L-Arginino)succinate <=> Fumarate + L-Arginine (R01086, EC 4.3.2.1). Catalysed by argininosuccinate lyase: argH (Bgr_19780).

Ornithine-ammonia cycle (module M00978, partly present):
1) Ammonia => L-Glutamine. ATP + L-Glutamate + Ammonia <=> ADP + Orthophosphate + L-Glutamine (R00253, EC 6.3.1.2). Catalysed by glutamine synthetase: glnA1 (Bgr_04190), glnA2 (Bgr_12420).
2) L-Glutamine => Carbamoyl phosphate. 2 ATP + L-Glutamine + HCO3- + H2O <=> 2 ADP + Orthophosphate + L-Glutamate + Carbamoyl phosphate (R00575, EC 6.3.5.5). Catalysed by carbamoyl-phosphate synthase large subunit: carB (Bgr_05610); carbamoyl-phosphate synthase small subunit: carA (Bgr_14300).
3) Carbamoyl phosphate => L-Citrulline. Reaction R01398 (argF), as in step 1 of module M00844.
4) L-Citrulline => N-(L-Arginino)succinate. Reaction R01954 (argG), as in step 2 of module M00844.
5) N-(L-Arginino)succinate => L-Arginine. Reaction R01086 (argH), as in step 3 of module M00844.
6) L-Arginine => CO2 + Ammonia. Reaction R13308. No gene is listed for this step.

Further reactions:
- L-Glutamate <=> Ammonia. L-Glutamate + NAD+ + H2O <=> 2-Oxoglutarate + Ammonia + NADH + H+ (R00243, EC 1.4.1.2). Catalysed by glutamate dehydrogenase: Bgr_19660.
- L-Glutamine => Ammonia. L-Glutamine + H2O <=> L-Glutamate + Ammonia (R00256, EC 3.5.1.2, 6.3.5.5). Catalysed by carbamoyl-phosphate synthase large subunit: carB; carbamoyl-phosphate synthase small subunit: carA; phosphoribosylformylglycinamidine synthase subunit PurQ / glutaminase: purQ (Bgr_12000).
- 2-Oxoglutarate => L-Glutamate. L-Aspartate + 2-Oxoglutarate <=> Oxaloacetate + L-Glutamate (R00355, EC 2.6.1.1). Catalysed by aspartate aminotransferase: aatA (Bgr_05590).

Modules complete in this genome:
- Ornithine biosynthesis, glutamate => ornithine (M00028)
- Arginine biosynthesis, ornithine => arginine (M00844)
